Pathway: Naphthalene degradation - Cellulomonas fengjieae
KEGG pathway cfen00626
Organism: Cellulomonas fengjieae (Prokaryotes > Bacteria > Actinomycetota > Cellulomonas)
Derived from the reference map by orthology, which does not show that the pathway is active here.
Class: Metabolism > Xenobiotics biodegradation and metabolism

Reactions:
1-Hydroxymethylnaphthalene => 1-Naphthaldehyde. 1-Hydroxymethylnaphthalene + NAD+ <=> 1-Naphthaldehyde + NADH + H+ (R06917, EC 1.1.1.1). Catalysed by alcohol dehydrogenase: KG102_14865; acetaldehyde dehydrogenase / alcohol dehydrogenase: adhE (KG102_03860).
(2-Naphthyl)methanol => 2-Naphthaldehyde. (2-Naphthyl)methanol + NAD+ <=> 2-Naphthaldehyde + NADH + H+ (R06927, EC 1.1.1.1). Catalysed by alcohol dehydrogenase: KG102_14865; acetaldehyde dehydrogenase / alcohol dehydrogenase: adhE.
